Pathway: Lysine degradation - Arcobacter suis
KEGG pathway asui00310
Organism: Arcobacter suis (Prokaryotes > Bacteria > Campylobacterota > Arcobacter)
Projected from a reference pathway through KEGG orthologs, so not all of it need apply to this organism.
Class: Metabolism > Amino acid metabolism

[Reactions]
Crotonoyl-CoA => (S)-3-Hydroxybutanoyl-CoA. (S)-3-Hydroxybutanoyl-CoA <=> Crotonoyl-CoA + H2O (R03026, EC 4.2.1.17). Catalysed by 3-hydroxyacyl-CoA dehydrogenase / enoyl-CoA hydratase / 3-hydroxybutyryl-CoA epimerase: fadJ (ASUIS_1053).
(S)-3-Hydroxybutanoyl-CoA <=> Acetoacetyl-CoA. (S)-3-Hydroxybutanoyl-CoA + NAD+ <=> Acetoacetyl-CoA + NADH + H+ (R01975, EC 1.1.1.35). Catalysed by 3-hydroxyacyl-CoA dehydrogenase / enoyl-CoA hydratase / 3-hydroxybutyryl-CoA epimerase: fadJ.
Acetoacetyl-CoA => Acetyl-CoA. 2 Acetyl-CoA <=> CoA + Acetoacetyl-CoA (R00238, EC 2.3.1.16, 2.3.1.9). Catalysed by acetyl-CoA C-acetyltransferase: fadI (ASUIS_1054).
Enzyme N6-(dihydrolipoyl)lysine => Enzyme N6-(lipoyl)lysine. Enzyme N6-(dihydrolipoyl)lysine + NAD+ <=> Enzyme N6-(lipoyl)lysine + NADH + H+ (R07618, EC 1.8.1.4). Catalysed by dihydrolipoyl dehydrogenase: lpdA (ASUIS_1610).
